Nucleotide metabolism > pyrimidines > de novo biosynthesis > dihydroorotate dehydrogenase (PYRD)
Manihot esculenta, MapMan bin assignment (MapMan store resource 540)

Identifier: 6.2.1.4
Parent bin: Nucleotide metabolism > pyrimidines > de novo biosynthesis

Genes assigned to this bin (1):
- LOC110601749 (dihydroorotate dehydrogenase (quinone), mitochondrial)
